EMBL GEMs Buchnera aphidicola str Ak Acyrthosiphon kondoi: Tyrosine, Tryptophan, and Phenylalanine Metabolism
Organism: Buchnera aphidicola str Ak Acyrthosiphon kondoi
17 reactions and 13 genes.
The model file names no subsystems; reactions are grouped by the subsystem or pathway that their identifiers have in BiGG, VMH, KEGG or MetaCyc, so a group may be only a fragment of its pathway.

1. 3-deoxy-D-arabino-heptulosonate 7-phosphate synthetase (DDPA), EC 2.5.1.54
   D-Erythrose 4-phosphate + H2O + Phosphoenolpyruvate => 2-Dehydro-3-deoxy-D-arabino-heptonate 7-phosphate + Phosphate  (cytosol)
   Genes: WP_014499285.1

2. 3-dehydroquinate synthase (DHQS), EC 4.2.3.4
   2-Dehydro-3-deoxy-D-arabino-heptonate 7-phosphate => 3-Dehydroquinate + Phosphate  (cytosol)
   Genes: WP_014499668.1

3. 3-dehydroquinate dehydratase, irreversible (DHQTi), EC 4.2.1.10
   3-Dehydroquinate => 3-Dehydroshikimate + H2O  (cytosol)
   Genes: WP_014499543.1

4. Shikimate dehydrogenase (SHK3Dr), EC 1.1.1.282
   3-Dehydroshikimate + H+ + NADPH <=> NADP+ + Shikimate  (cytosol)
   Genes: WP_014499624.1

5. Shikimate kinase (SHKK), EC 2.7.1.71
   ATP + Shikimate => ADP + H+ + Shikimate 5-phosphate  (cytosol)
   Genes: WP_014499669.1

6. 3-phosphoshikimate 1-carboxyvinyltransferase (PSCVT), EC 2.5.1.19
   Phosphoenolpyruvate + Shikimate 5-phosphate <=> 5-O-(1-Carboxyvinyl)-3-phosphoshikimate + Phosphate  (cytosol)
   Genes: WP_014499463.1

7. Chorismate synthase (CHORS), EC 4.2.3.5
   5-O-(1-Carboxyvinyl)-3-phosphoshikimate => Chorismate + Phosphate  (cytosol)
   Genes: WP_014499260.1

8. Anthranilate synthase (ANS), EC 4.1.3.27
   Chorismate + L-Glutamine => Anthranilate + L-Glutamate + H+ + Pyruvate  (cytosol)
   Genes: WP_014499432.1 and WP_014499738.1

9. Anthranilate phosphoribosyltransferase (ANPRT), EC 2.4.2.18
   Anthranilate + 5-Phospho-alpha-D-ribose 1-diphosphate => Diphosphate + N-(5-Phospho-D-ribosyl)anthranilate  (cytosol)
   Genes: WP_014499432.1

10. Phosphoribosylanthranilate isomerase (irreversible) (PRAIi), EC 5.3.1.24
   N-(5-Phospho-D-ribosyl)anthranilate => 1-(2-Carboxyphenylamino)-1-deoxy-D-ribulose 5-phosphate  (cytosol)
   Genes: WP_014499431.1

11. Indole-3-glycerol-phosphate synthase (IGPS), EC 4.1.1.48
   1-(2-Carboxyphenylamino)-1-deoxy-D-ribulose 5-phosphate + H+ => C'-(3-Indolyl)-glycerol 3-phosphate + CO2 + H2O  (cytosol)
   Genes: WP_014499431.1

12. Tryptophan synthase (indoleglycerol phosphate) (TRPS1), EC 4.2.1.20
   C'-(3-Indolyl)-glycerol 3-phosphate + L-Serine => Glyceraldehyde 3-phosphate + H2O + L-Tryptophan  (cytosol)
   Genes: WP_014499429.1 and WP_014499430.1

13. Tryptophan synthase (indoleglycerol phosphate) (TRPS3), EC 4.2.1.20
   C'-(3-Indolyl)-glycerol 3-phosphate => Glyceraldehyde 3-phosphate + Indole  (cytosol)
   Genes: WP_014499429.1 and WP_014499430.1

14. Tryptophan synthase (indole) (TRPS2), EC 4.2.1.20
   Indole + L-Serine => H2O + L-Tryptophan  (cytosol)
   Genes: WP_014499429.1 and WP_014499430.1

15. Phenylalanine transaminase (PHETA1), EC 2.6.1.9
   2-Oxoglutarate + L-Phenylalanine <=> L-Glutamate + Phenylpyruvate  (cytosol)

16. Chorismate mutase (CHORM), EC 5.4.99.5
   Chorismate => Prephenate  (cytosol)
   Genes: WP_014499536.1

17. Prephenate dehydratase (PPNDH), EC 4.2.1.91
   H+ + Prephenate => CO2 + H2O + Phenylpyruvate  (cytosol)
   Genes: WP_014499536.1